Organism: Yersinia pestis CO92
Source: YPES214092Cyc 21.5 (computationally predicted pathway/genome database)

Steps:
1. 4-hydroxyphenylacetate + oxygen + FADH2 => H+ + 3,4-dihydroxyphenylacetate + H2O + FAD (EC 1.14.14.9)
   enzyme: 4-hydroxyphenylacetate 3-monooxygenase, encoded by hpaB (YPO1769)
2. oxygen + 3,4-dihydroxyphenylacetate => H+ + 2-hydroxy-5-carboxymethylmuconate semialdehyde (EC 1.13.11.15)
   enzyme: 3,4-dihydroxyphenylacetate 2,3-dioxygenase, encoded by hpaD (YPO1764)
3. 2-hydroxy-5-carboxymethylmuconate semialdehyde + NAD+ + H2O => 2 H+ + 5-carboxymethyl-2-hydroxymuconate + NADH (EC 1.2.1.60)
   enzyme: 5-carboxymethyl-2-hydroxymuconate semialdehyde dehydrogenase, encoded by hpaE (YPO1763)
4. 5-carboxymethyl-2-hydroxymuconate => 5-carboxy-2-oxohept-3-enedioate (EC 5.3.3.10; spontaneous)
   enzyme: 5-carboxymethyl-2-hydroxymuconate delta-isomerase, encoded by hpaF (YPO1765)
5. H+ + 5-carboxy-2-oxohept-3-enedioate => 2-hydroxyhepta-2,4-dienedioate + CO2 (EC 4.1.1.68)
   no enzyme is linked to this step in the database
6. 2-hydroxyhepta-2,4-dienedioate + H2O => 2-keto-4-hydroxypimelate (EC 4.2.1)
   enzyme: 2-oxo-hept-3-ene-1,7-dioate hydratase, encoded by hpaH (YPO1766)
7. 2-keto-4-hydroxypimelate => succinate semialdehyde + pyruvate (EC 4.1.2.52)
   enzyme: 2,4-dihydroxyhept-2-ene-1,7-dioic acid aldolase, encoded by hpaI (YPO1767)
8. succinate semialdehyde + NADP+ + H2O => succinate + NADPH + 2 H+ (EC 1.2.1.79)
   no enzyme is linked to this step in the database

Genes (6): hpaB, hpaD, YPO_RS09800, YPO_RS09810, hpaH, hpaI

Pathway name: 4-hydroxyphenylacetate degradation

Identifier: 3-HYDROXYPHENYLACETATE-DEGRADATION-PWY
Synonyms: 4-HPA degradation; homoprotocatechuate degradation
Pathway class: Aromatic Compounds Degradation
Evidence: computational
